Pathway: Glycosphingolipid biosynthesis - globo and isoglobo series - Lonchura striata (white-rumped munia)
KEGG pathway lsr00603
Organism: Lonchura striata (white-rumped munia) (Eukaryotes > Animals > Birds > Passeriformes)
Derived from the reference map by orthology, which does not show that the pathway is active here.
Class: Metabolism > Glycan biosynthesis and metabolism

Glycosphingolipid biosynthesis, globo-series, LacCer => Gb4Cer (module M00068, complete in this genome):
1) Lactosylceramide => Globotriaosylceramide. UDP-D-galactose + Lactosylceramide <=> UDP + Globotriaosylceramide (R05960, EC 2.4.1.228). Catalysed by lactosylceramide 4-alpha-galactosyltransferase: A4GALT (110475200).
2) Globotriaosylceramide => Globoside. UDP-N-acetyl-D-galactosamine + Globotriaosylceramide <=> UDP + Globoside (R05962, EC 2.4.1.79). Catalysed by galactosylgalactosylglucosylceramide beta-D-acetylgalactosaminyltransferase: B3GALNT1 (110476616).

Further reactions:
* iGb3-Cer => iGb4-Cer. UDP-N-acetyl-D-galactosamine + iGb3-Cer <=> UDP + iGb4-Cer (R11321, EC 2.4.1.79). Catalysed by galactosylgalactosylglucosylceramide beta-D-acetylgalactosaminyltransferase: B3GALNT1.
* iGb4-Cer => (Gal)2 (GalNAc)2 (Glc)1 (Cer)1. UDP-N-acetyl-D-galactosamine + iGb4-Cer <=> UDP + G02977 (R11322, EC 2.4.1.88). Catalysed by globoside alpha-N-acetylgalactosaminyltransferase: GBGT1 (110477722).
* Globotriaosylceramide => Lactosylceramide. H2O + Globotriaosylceramide <=> D-Galactose + Lactosylceramide (R05961, EC 3.2.1.22). Catalysed by alpha-galactosidase: GLA (110472638).
* Globoside => Globotriaosylceramide. H2O + Globoside <=> N-Acetyl-D-galactosamine + Globotriaosylceramide (R05963, EC 3.2.1.52). Catalysed by hexosaminidase: HEXB (110471280), HEXA (110483948).
* Globoside => Galactosylgloboside. UDP-D-galactose + Globoside <=> UDP + Galactosylgloboside (R05964, EC 2.4.1.-). Catalysed by beta-1,3-galactosyltransferase 5: B3GALT5 (110469067).
* (Gal)4 (GalNAc)1 (Glc)1 (GlcNAc)1 (Cer)1 => (Gal)4 (GalNAc)1 (Glc)1 (GlcNAc)1 (LFuc)1 (Cer)1. GDP-L-fucose + G00103 <=> GDP + G00104 (R05904, EC 2.4.1.152). Catalysed by 4-galactosyl-N-acetylglucosaminide 3-alpha-L-fucosyltransferase: FUT9 (110478545).
* Galactosylgloboside => Monosialylgalactosylgloboside. CMP-N-acetylneuraminate + Galactosylgloboside <=> CMP + Monosialylgalactosylgloboside (R05967, EC 2.4.3.2). Catalysed by beta-galactoside alpha-2,3-sialyltransferase (sialyltransferase 4A): ST3GAL1 (110477007); beta-galactoside alpha-2,3-sialyltransferase (sialyltransferase 4B): ST3GAL2 (110476275).
* Monosialylgalactosylgloboside => V3(NeuAc)2-Gb5Cer. Monosialylgalactosylgloboside + CMP-N-acetylneuraminate <=> V3(NeuAc)2-Gb5Cer + CMP (R13175, EC 2.4.3.8). Catalysed by alpha-N-acetylneuraminate alpha-2,8-sialyltransferase (sialyltransferase 8A): ST8SIA1 (110470391).
* Globo-H => Globo-A. Globo-H + UDP-N-acetyl-D-galactosamine <=> Globo-A + UDP (R13171, EC 2.4.1.40). Catalysed by histo-blood group ABO system transferase: 110480583.
* Globo-H => Globo-B. Globo-H + UDP-D-galactose <=> Globo-B + UDP (R13172, EC 2.4.1.37). Catalysed by histo-blood group ABO system transferase: 110480583.
* Globoside => Forssman antigen. UDP-N-acetyl-D-galactosamine + Globoside <=> UDP + Forssman antigen (R05965, EC 2.4.1.88). Catalysed by globoside alpha-N-acetylgalactosaminyltransferase: GBGT1.
* Forssman antigen => Globoside. H2O + Forssman antigen <=> N-Acetyl-D-galactosamine + Globoside (R05966, EC 3.2.1.49). Catalysed by alpha-N-acetylgalactosaminidase: NAGA (110483094).
* Globoside => IV4-alpha-Gal-Gb4Cer. UDP-D-galactose + Globoside <=> UDP + IV4-alpha-Gal-Gb4Cer (R11376, EC 2.4.1.228). Catalysed by lactosylceramide 4-alpha-galactosyltransferase: A4GALT.
* IV4-alpha-Gal-Gb4Cer => NORint. UDP-N-acetyl-D-galactosamine + IV4-alpha-Gal-Gb4Cer <=> UDP + NORint (R11379, EC 2.4.1.79). Catalysed by galactosylgalactosylglucosylceramide beta-D-acetylgalactosaminyltransferase: B3GALNT1.
* NORint => NOR2 antigen. UDP-D-galactose + NORint <=> UDP + NOR2 antigen (R11377, EC 2.4.1.228). Catalysed by lactosylceramide 4-alpha-galactosyltransferase: A4GALT.

Modules complete in this genome:
* Glycosphingolipid biosynthesis, globo-series, LacCer => Gb4Cer (M00068)
